L-histidine biosynthesis in Halospina denitrificans

Class: Amino-acid biosynthesis. Proteins placed by automatic annotation (unreviewed entries).

Sub-pathway: L-histidine from 5-phospho-alpha-D-ribose 1-diphosphate
Step 1 of 9: ATP phosphoribosyltransferase (EC 2.4.2.17). Genes: hisG (DES49_1047, A0A4R7K060)
  1-(5-phospho-beta-D-ribosyl)-ATP + diphosphate = 5-phospho-alpha-D-ribose 1-diphosphate + ATP [RHEA:18473]
Step 2 of 9: phosphoribosyl-ATP diphosphatase (EC 3.6.1.31). Genes: hisE (DES49_1913, A0A4R7JTE8)
  1-(5-phospho-beta-D-ribosyl)-ATP + H2O = 1-(5-phospho-beta-D-ribosyl)-5'-AMP + diphosphate + H(+) [RHEA:22828]
Step 3 of 9: phosphoribosyl-AMP cyclohydrolase (EC 3.5.4.19); phosphoribosyl-ATP diphosphatase (EC 3.6.1.31). Genes: hisI (DES49_1912, A0A4V3EQ14)
  1-(5-phospho-beta-D-ribosyl)-5'-AMP + H2O = 1-(5-phospho-beta-D-ribosyl)-5-[(5-phospho-beta-D-ribosylamino)methylideneamino]imidazole-4-carboxamide [RHEA:20049]
  1-(5-phospho-beta-D-ribosyl)-ATP + H2O = 1-(5-phospho-beta-D-ribosyl)-5'-AMP + diphosphate + H(+) [RHEA:22828]
Step 4 of 9: 1-(5-phosphoribosyl)-5-[(5-phosphoribosylamino)methylideneamino]imidazole-4-carboxamide isomerase (EC 5.3.1.16). Genes: hisA (DES49_1313, A0A4R7JZ37)
  1-(5-phospho-beta-D-ribosyl)-5-[(5-phospho-beta-D-ribosylamino)methylideneamino]imidazole-4-carboxamide = 5-[(5-phospho-1-deoxy-D-ribulos-1-ylimino)methylamino]-1-(5-phospho-beta-D-ribosyl)imidazole-4-carboxamide [RHEA:15469]
Step 5 of 9: imidazole glycerol-phosphate synthase (EC 4.3.2.10). Genes: hisF (DES49_1312, A0A4R7JZT0)
  5-[(5-phospho-1-deoxy-D-ribulos-1-ylimino)methylamino]-1-(5-phospho-beta-D-ribosyl)imidazole-4-carboxamide + L-glutamine = D-erythro-1-(imidazol-4-yl)glycerol 3-phosphate + 5-amino-1-(5-phospho-beta-D-ribosyl)imidazole-4-carboxamide + L-glutamate + H(+) [RHEA:24793]
Step 5 of 9: imidazole glycerol-phosphate synthase (EC 4.3.2.10); glutaminase (EC 3.5.1.2). Genes: hisH (DES49_1314, A0A4R7JZE5)
  5-[(5-phospho-1-deoxy-D-ribulos-1-ylimino)methylamino]-1-(5-phospho-beta-D-ribosyl)imidazole-4-carboxamide + L-glutamine = D-erythro-1-(imidazol-4-yl)glycerol 3-phosphate + 5-amino-1-(5-phospho-beta-D-ribosyl)imidazole-4-carboxamide + L-glutamate + H(+) [RHEA:24793]
  L-glutamine + H2O = L-glutamate + NH4(+) [RHEA:15889]
Step 6 of 9: imidazoleglycerol-phosphate dehydratase (EC 4.2.1.19). Genes: hisB (DES49_1315, A0A4R7K0L8)
  D-erythro-1-(imidazol-4-yl)glycerol 3-phosphate = 3-(imidazol-4-yl)-2-oxopropyl phosphate + H2O [RHEA:11040]
Step 7 of 9: histidinol-phosphate transaminase (EC 2.6.1.9). Genes: hisC (DES49_1045, A0A4R7JXM5), hisC (DES49_0841, A0A4R7JXZ3)
  L-histidinol phosphate + 2-oxoglutarate = 3-(imidazol-4-yl)-2-oxopropyl phosphate + L-glutamate [RHEA:23744]
Step 9 of 9: histidinol dehydrogenase (EC 1.1.1.23). Genes: hisD (DES49_1046, A0A4R7JXN6)
  L-histidinol + 2 NAD(+) + H2O = L-histidine + 2 NADH + 3 H(+) [RHEA:20641]

Not placed at a step:
Other members. Genes: hisZ (DES49_1104, A0A4R7JXS7)
